Urate degradation in Gemmobacter megaterium

Class: Purine metabolism. Proteins placed by automatic annotation (unreviewed entries).

Other members. Genes: SAMN05421774_10973 (A0A1N7QDQ2)
